Path2Models BMID000000140797: Benzoate degradation
Organism: Brucella canis (strain ATCC 23365 / NCTC 10854)
16 reactions and 37 genes.
The model assigns no subsystems; reactions are grouped by the KEGG pathway of their KEGG reaction, so a group may be only a fragment of its pathway. Arrows are two-way because the pipeline did not curate directions.

1. (S)-3-Hydroxybutanoyl-CoA hydro-lyase, EC 4.2.1.-, 4.2.1.116, 4.2.1.17, 4.2.1.55
   H2O + crotonoyl-CoA(4-) <=> (S)-3-hydroxybutanoyl-CoA(4-)  (intracellular)
   Genes: BCAN_RS10095 [BCAN_A2226] or BCAN_RS13775 [BCAN_B0807] or MetaCyc_GJ7I_2427_MONOMER or MetaCyc_GJ7I_3303_MONOMER or MetaCyc_GJ7I_16_MONOMER or MetaCyc_GJ7I_413_MONOMER or MetaCyc_GJ7I_2073_MONOMER or MetaCyc_GJ7I_2206_MONOMER
   KEGG R03026

2. (S)-3-Hydroxybutanoyl-CoA:NADP+ oxidoreductase, EC 1.1.1.157, 1.1.1.35
   H(+) + acetoacetyl-CoA(4-) + NADPH <=> (S)-3-hydroxybutanoyl-CoA(4-) + NADP(+)  (intracellular)
   Genes: BCAN_RS09085 [BCAN_A2014] or BCAN_RS11145 [BCAN_B0224] or BCAN_RS15155 [BCAN_B1109] or BCAN_RS13775 [BCAN_B0807]
   KEGG R01976

3. 4-hydroxybenzoate,NADPH:oxygen oxidoreductase (3-hydroxylating), EC 1.14.13.2, 1.14.13.33
   H2O + 3,4-dihydroxybenzoate + NADP(+) <=> H(+) + 4-hydroxybenzoate + dioxygen + NADPH  (intracellular)
   Genes: pobA [BCAN_B0642] or MetaCyc_GJ7I_2844_MONOMER
   KEGG R01298

4. 4-hydroxybenzoate,NADH:oxygen oxidoreductase (3-hydroxylating), EC 1.14.13.33
   H2O + 3,4-dihydroxybenzoate + NAD(+) <=> H(+) + NADH(2-) + 4-hydroxybenzoate + dioxygen  (intracellular)
   Genes: pobA [BCAN_B0642]
   KEGG R01296

5. benzene,NADH:oxygene 1,2-oxidoreductase, EC 1.14.12.3
   H(+) + NADH(2-) + benzene + dioxygen <=> cis-1,2-dihydrobenzene-1,2-diol + NAD(+)  (intracellular)
   Genes: BCAN_RS13475 [BCAN_B0736]
   KEGG R03543

6. 2-Hydroxymuconate semialdehyde:NAD+ 6-oxidoreductase, EC 1.2.1.-, 1.2.1.32, 1.2.1.85
   2-Hydroxymuconate semialdehyde + H2O + NAD(+) <=> H(+) + NADH(2-) + (3E)-2-oxohex-3-enedioate  (intracellular)
   Genes: MetaCyc_GJ7I_3386_MONOMER
   KEGG R02762

7. 4-Oxalocrotonate carboxy-lyase, EC 4.1.1.77
   H(+) + (3E)-2-oxohex-3-enedioate <=> CO(2) + 2-Hydroxy-2,4-pentadienoate  (intracellular)
   Genes: MetaCyc_GJ7I_3382_MONOMER
   KEGG R02602

8. 4-Carboxymuconolactone carboxy-lyase, EC 4.1.1.44
   H(+) + 2-(carboxylatomethyl)-5-oxo-2,5-dihydro-2-furoate(2-) <=> CO(2) + 5-oxo-4,5-dihydro-2-furylacetate  (intracellular)
   Genes: pcaC [BCAN_B0645] or MetaCyc_GJ7I_2847_MONOMER
   KEGG R03470

9. 4-carboxymethylbut-3-en-4-olide enol-lactonohydrolase, EC 3.1.1.24
   H2O + 5-oxo-4,5-dihydro-2-furylacetate <=> H(+) + 3-oxoadipate  (intracellular)
   Genes: pcaD [BCAN_B0644] or MetaCyc_GJ7I_2846_MONOMER
   KEGG R02991

10. Succinyl-CoA:3-oxoadipate CoA-transferase, EC 2.8.3.6
   3-oxoadipate + succinyl-CoA(5-) <=> 3-oxoadipyl-CoA(5-) + succinate(2-)  (intracellular)
   Genes: BCAN_RS13065 [BCAN_B0637]
   KEGG R02990

11. Succinyl-CoA:acetyl-CoA C-acyltransferase, EC 2.3.1.-, 2.3.1.16, 2.3.1.174
   CoA + 3-oxoadipyl-CoA(5-) <=> acetyl-CoA(4-) + succinyl-CoA(5-)  (intracellular)
   Genes: pcaF [BCAN_B0636]
   KEGG R00829

12. Acetyl-CoA:acetyl-CoA C-acetyltransferase, EC 2.3.1.16, 2.3.1.9
   CoA + acetoacetyl-CoA(4-) <=> 2 acetyl-CoA(4-)  (intracellular)
   Genes: BCAN_RS08185 [BCAN_A1810] or BCAN_RS12190 [BCAN_B0450] or BCAN_RS13780 [BCAN_B0808]
   KEGG R00238

13. acetaldehyde:NAD+ oxidoreductase (CoA-acetylating), EC 1.2.1.10
   H(+) + NADH(2-) + acetyl-CoA(4-) <=> CoA + acetaldehyde + NAD(+)  (intracellular)
   Genes: MetaCyc_GJ7I_2875_MONOMER or MetaCyc_GJ7I_3120_MONOMER or MetaCyc_GJ7I_3227_MONOMER or MetaCyc_GJ7I_3292_MONOMER or MetaCyc_GJ7I_3378_MONOMER or MetaCyc_GJ7I_3396_MONOMER or MetaCyc_GJ7I_211_MONOMER or MetaCyc_GJ7I_2072_MONOMER
   KEGG R00228

14. 3-oxoadipate:NADP+ oxidoreductase, EC 1.3.1.32
   H(+) + maleylacetate + NADPH <=> NADP(+) + 3-oxoadipate  (intracellular)
   Genes: MetaCyc_GJ7I_3396_MONOMER
   KEGG R02989

15. Protocatechuate:oxygen 3,4-oxidoreductase (decyclizing), EC 1.13.11.3
   2 H(+) + 3-carboxy-cis,cis-muconate(3-) <=> 3,4-dihydroxybenzoate + dioxygen  (intracellular)
   Genes: pcaG [BCAN_B0646] or MetaCyc_GJ7I_2848_MONOMER
   KEGG R01631

16. 2-Carboxy-2,5-dihydro-5-oxofuran-2-acetate lyase (decyclizing), EC 5.5.1.2
   H(+) + 3-carboxy-cis,cis-muconate(3-) <=> 2-(carboxylatomethyl)-5-oxo-2,5-dihydro-2-furoate(2-)  (intracellular)
   Genes: BCAN_RS13110 [BCAN_B0647] or MetaCyc_GJ7I_2849_MONOMER
   KEGG R03307